Carnitine biosynthesis in Macaca mulatta

Class: Amine and polyamine biosynthesis. Proteins placed by automatic annotation (unreviewed entries).

Member: trimethyllysine dioxygenase (EC 1.14.11.8). Genes: TMLHE (G7NSZ0)
  N(6),N(6),N(6)-trimethyl-L-lysine + 2-oxoglutarate + O2 = (3S)-3-hydroxy-N(6),N(6),N(6)-trimethyl-L-lysine + succinate + CO2 [RHEA:14181]
Member: gamma-butyrobetaine dioxygenase (EC 1.14.11.1). Genes: BBOX1 (F6YUX3)
  4-(trimethylamino)butanoate + 2-oxoglutarate + O2 = carnitine + succinate + CO2 [RHEA:24028]
Other members. Genes: TMLHE (H9ZAS2)
